Citric acid cycle in Desulfovibrio piger ATCC 29098
Subsystem of AGORA2 Desulfovibrio piger ATCC 29098, a genome-scale metabolic model of Desulfovibrio piger ATCC 29098, version 2.01. It holds 7 reactions and 8 genes.

- Citrate ⇌ Isocitrate in the cytosol. Aconitase (EC 4.2.1.3), encoded by 411464.8.2312_2.peg. Rhea 10339; KEGG R01324; MetaNetX MNXR95384.
- Isocitrate + Nicotinamide adenine dinucleotide phosphate → 2-Oxoglutarate + Carbon dioxide + Nicotinamide adenine dinucleotide phosphate - reduced in the cytosol. Isocitrate Dehydrogenase (NADP) (EC 1.1.1.42), encoded by 411464.8.2104_7.peg.
- Carbon dioxide + Reduced ferredoxin + Succinyl-CoA ⇌ 2-Oxoglutarate + Coenzyme A + Oxidized ferredoxin + proton in the cytosol. 2-oxoglutarate synthase (rev) (EC 1.2.7.3), encoded by 411464.8.1554_17.peg or 411464.8.1555_15.peg or 411464.8.1556_14.peg or 411464.8.1557_16.peg. MetaNetX MNXR84838.
- Fumarate + Ubiquinol-8 → Ubiquinone-8 + Succinate in the cytosol. fumarate reductase (EC 1.3.99.1), no gene assigned.
- Fumarate + Water ⇌ L-malate in the cytosol. Fumarase (EC 4.2.1.2), encoded by 411464.8.1052_36.peg. Rhea 12463; KEGG R01082; MetaNetX MNXR99705.
- ATP + Bicarbonate + Pyruvate → ADP + proton + Oxaloacetate + hydrogenphosphate in the cytosol. pyruvate carboxylase (EC 6.4.1.1), encoded by 411464.8.peg.1061. MetaNetX MNXR4112.
- ATP + Oxaloacetate ⇌ ADP + Carbon dioxide + Phosphoenolpyruvate in the cytosol. phosphoenolpyruvate carboxykinase (EC 4.1.1.49), no gene assigned. MetaNetX MNXR4383.